AMP biosynthesis via salvage pathway in Nocardioides glacieisoli

Class: Purine metabolism. Proteins placed by automatic annotation (unreviewed entries).

Sub-pathway: AMP from ADP
Step 1 of 1: adenylate kinase (EC 2.7.4.3). Genes: adk (EUA06_07685, A0A4Q2RRM8)
  AMP + ATP = 2 ADP [RHEA:12973]

Sub-pathway: AMP from adenine
Step 1 of 1: adenine phosphoribosyltransferase (EC 2.4.2.7). Genes: apt (EUA06_02790, A0A4Q2S7B8)
  AMP + diphosphate = 5-phospho-alpha-D-ribose 1-diphosphate + adenine [RHEA:16609]
